CMP-3-deoxy-D-manno-octulosonate biosynthesis in Vibrio albus

Class: Nucleotide-sugar biosynthesis. Proteins placed by automatic annotation (unreviewed entries).

Sub-pathway: CMP-3-deoxy-D-manno-octulosonate from 3-deoxy-D-manno-octulosonate and CTP
Step 1 of 1: 3-deoxy-manno-octulosonate cytidylyltransferase (EC 2.7.7.38). Genes: kdsB (DI392_01305, A0A2U3BDZ1)
  3-deoxy-alpha-D-manno-oct-2-ulosonate + CTP = CMP-3-deoxy-beta-D-manno-octulosonate + diphosphate [RHEA:23448]
